# Carbon fixation pathways in prokaryotes - Chlorobium chlorochromatii
KEGG pathway cch00720
Organism: Chlorobium chlorochromatii (Prokaryotes > Bacteria > Chlorobiota > Chlorobium)
Derived from the reference map by orthology, which does not show that the pathway is active here.
Class: Metabolism > Energy metabolism

Carbon fixation is an important pathway for autotrophs living in various environments. Plants and cyanobacteria fix CO2 as organic compounds using solar energy mainly by the reductive pentose phosphate cycle (also called Calvin cycle, Calvin-Benson cycle, or Calvin-Benson-Bassham cycle). There are, at least, five additional carbon fixation pathways known to exist in autotrophic bacteria and archaea, which differ in reducing compounds, energy source, and oxygen sensitivity of enzymes. (i) The reductive citric acid cycle (Arnon-Buchanan cycle) is found in microaerophiles and anaerobes, such as green sulfur bacteria. In one complete turn of this cycle, four molecules of CO2 are fixed by the enzymes that are sensitive to oxygen, resulting in the production of one molecule of oxaloacetate, which is itself an intermediate of the cycle. (ii) The reductive acetyl-CoA pathway (Wood-Ljungdahl pathway) is found in strictly anaerobic bacteria and archaea (Proteobacteria, Planctomycetes, Spirochaetes, and Euryarchaeota), some of which are methane-forming. A bifunctional enzyme, carbon monoxide dehydrogenase/acetyl-CoA synthase, catalyzes the reactions from CO2 to CO and from CO2 to a methyl group, and then to generate acetyl-CoA. (iii) The 3-hydroxypropionate bicycle is found in some green non-sulphur bacteria of the family Chloroflexaceae. In one complete turn of this bicycle, three molecules of bicarbonate are converted into one molecule of pyruvate. In addition, this bicycle provides the secondary benefit of useful intermediates for biosynthesis: acetyl-CoA, glyoxylate, and succinyl-CoA. (iv) The hydroxypropionate-hydroxybutyrate cycle is found in aerobic Crenarchaeota, Acidianus, Metallosphaera, and Sulfolobales. Some of the intermediates and the carboxylation reactions are the same as in the 3-hydroxypropionate bicycle. One complete turn of this cycle generates two molecules of acetyl-CoA, one of which is reutilized in the the cycle and the other is removed for cell material biosynthesis. (v) The dicarboxylate-hydroxybutyrate cycle was named after its intermediates: succinate (a kind of dicarboxylate) and hydroxybutyrate. This cycle has been found only in Ignicoccus hospitals, a strictly anaerobic hyperthermophilic archaea. Recent genome study suggests that this cycle may exist in Desulfurococcales (to which Ignicoccus belongs) and Thermoproteales (a taxon close to the origin of archaea). The first half of the cycle, from acetyl-CoA to succinate-CoA, corresponds to the reductive citric acid cycle and the latter half of the cycle, from succinate-CoA to two molecules of acetyl-CoA, corresponds to the hydroxypropionate-hydroxybutyrate cycle.

Reductive citrate cycle (Arnon-Buchanan cycle) (module M00173, partly present):
Step 1: Acetyl-CoA => Pyruvate. 2 Reduced ferredoxin + Acetyl-CoA + CO2 + 2 H+ <=> 2 Oxidized ferredoxin + Pyruvate + CoA (R01196, EC 1.2.7.1, 1.2.7.11). Catalysed by 2-oxoglutarate/2-oxoacid ferredoxin oxidoreductase subunit alpha: Cag_0366; 2-oxoglutarate/2-oxoacid ferredoxin oxidoreductase subunit beta: Cag_0365; pyruvate-ferredoxin/flavodoxin oxidoreductase: Cag_1730. Alternatively: Pyruvate + CoA + Oxidized flavodoxin <=> Acetyl-CoA + CO2 + Reduced flavodoxin (R10866, EC 1.2.8.1). Catalysed by pyruvate-ferredoxin/flavodoxin oxidoreductase: Cag_1730.
Step 2: Pyruvate => Phosphoenolpyruvate. ATP + Pyruvate + Orthophosphate <=> AMP + Phosphoenolpyruvate + Diphosphate (R00206, EC 2.7.9.1). Catalysed by pyruvate, orthophosphate dikinase: Cag_0155.
Step 3: Phosphoenolpyruvate => Oxaloacetate. Reaction R00345. No gene is listed for this step.
Alternative to steps 2-3: Pyruvate => Oxaloacetate. ATP + Pyruvate + HCO3- <=> ADP + Orthophosphate + Oxaloacetate (R00344, EC 6.4.1.1). Catalysed by pyruvate carboxylase subunit B: Cag_0859.
Step 4: Oxaloacetate => (S)-Malate. (S)-Malate + NAD+ <=> Oxaloacetate + NADH + H+ (R00342, EC 1.1.1.37). Catalysed by malate dehydrogenase: Cag_0862.
Step 5: (S)-Malate <=> Fumarate. (S)-Malate <=> Fumarate + H2O (R01082, EC 4.2.1.2). Catalysed by fumarate hydratase, class I: Cag_0860.
Step 6: Fumarate <=> Succinate. Quinone + Succinate <=> Hydroquinone + Fumarate (R02164, EC 1.3.5.1). Catalysed by succinate dehydrogenase flavoprotein subunit: Cag_1934, Cag_0127; succinate dehydrogenase iron-sulfur subunit: Cag_1933, Cag_0128; succinate dehydrogenase cytochrome b subunit: Cag_1935, Cag_0129.
Step 7: Succinate => Succinyl-CoA. ATP + Succinate + CoA <=> ADP + Orthophosphate + Succinyl-CoA (R00405, EC 6.2.1.5). Catalysed by succinyl-CoA synthetase alpha subunit: Cag_0466; succinyl-CoA synthetase beta subunit: Cag_0338.
Step 8: Succinyl-CoA => 2-Oxoglutarate. 2 Reduced ferredoxin + Succinyl-CoA + CO2 + 2 H+ <=> 2 Oxidized ferredoxin + 2-Oxoglutarate + CoA (R01197, EC 1.2.7.11, 1.2.7.3). Catalysed by 2-oxoglutarate/2-oxoacid ferredoxin oxidoreductase subunit alpha: Cag_0366; 2-oxoglutarate/2-oxoacid ferredoxin oxidoreductase subunit beta: Cag_0365.
Step 9: 2-Oxoglutarate => Isocitrate. Isocitrate + NADP+ <=> 2-Oxoglutarate + CO2 + NADPH + H+ (R00267, EC 1.1.1.42). Catalysed by isocitrate dehydrogenase: Cag_1410.
Step 10: Isocitrate => cis-Aconitate. Isocitrate <=> cis-Aconitate + H2O (R01900, EC 4.2.1.3). Catalysed by aconitate hydratase 2 / 2-methylisocitrate dehydratase: Cag_1286.
Step 11: cis-Aconitate => Citrate. Citrate <=> cis-Aconitate + H2O (R01325, EC 4.2.1.3). Catalysed by aconitate hydratase 2 / 2-methylisocitrate dehydratase: Cag_1286.
Step 12: Citrate => (3S)-Citryl-CoA. Reaction R01322. No gene is listed for this step.
Step 13: (3S)-Citryl-CoA => Oxaloacetate + Acetyl-CoA. Reaction R00354. No gene is listed for this step.
Alternative to steps 12-13: Citrate => Acetyl-CoA. ATP + Citrate + CoA <=> ADP + Orthophosphate + Acetyl-CoA + Oxaloacetate (R00352, EC 2.3.3.8). Catalysed by ATP-citrate lyase alpha-subunit: Cag_0797; ATP-citrate lyase beta-subunit: Cag_0796.

Further reactions:
Acetyl-CoA => Malonyl-CoA. ATP + Acetyl-CoA + HCO3- <=> ADP + Orthophosphate + Malonyl-CoA (R00742, EC 6.4.1.2). Catalysed by acetyl-CoA carboxylase, biotin carboxylase subunit: Cag_0359; acetyl-CoA carboxylase carboxyl transferase subunit alpha: Cag_0363; acetyl-CoA carboxylase carboxyl transferase subunit beta: Cag_0289; acetyl-CoA carboxylase biotin carboxyl carrier protein: Cag_0360.
(S)-Methylmalonyl-CoA => (R)-Methylmalonyl-CoA. (R)-Methylmalonyl-CoA <=> (S)-Methylmalonyl-CoA (R02765, EC 5.1.99.1). Catalysed by methylmalonyl-CoA/ethylmalonyl-CoA epimerase: Cag_1126.
(R)-Methylmalonyl-CoA <=> Succinyl-CoA (R00833, EC 5.4.99.2). Catalysed by methylmalonyl-CoA mutase: Cag_1223, Cag_1222.
10-Formyltetrahydrofolate => 5,10-Methenyltetrahydrofolate. 5,10-Methenyltetrahydrofolate + H2O <=> 10-Formyltetrahydrofolate + H+ (R01655, EC 3.5.4.9). Catalysed by methylenetetrahydrofolate dehydrogenase (NADP+) / methenyltetrahydrofolate cyclohydrolase: Cag_0779.
5,10-Methenyltetrahydrofolate => 5,10-Methylenetetrahydrofolate. 5,10-Methylenetetrahydrofolate + NADP+ <=> 5,10-Methenyltetrahydrofolate + NADPH (R01220, EC 1.5.1.5). Catalysed by methylenetetrahydrofolate dehydrogenase (NADP+) / methenyltetrahydrofolate cyclohydrolase: Cag_0779.
5,10-Methylenetetrahydrofolate => 5-Methyltetrahydrofolate. 5-Methyltetrahydrofolate + NAD+ <=> 5,10-Methylenetetrahydrofolate + NADH + H+ (R07168, EC 1.5.1.54). Catalysed by methylenetetrahydrofolate reductase (NADH): Cag_1108.
Acetate => Acetyl-CoA. ATP + Acetate + CoA <=> AMP + Diphosphate + Acetyl-CoA (R00235, EC 6.2.1.1). Catalysed by acetyl-CoA synthetase: Cag_1685.
